EMBL GEMs Micromonospora pallida DSM 43817: Purine and Pyrimidine Biosynthesis
Organism: Micromonospora pallida DSM 43817
22 reactions and 24 genes.
The model file names no subsystems; reactions are grouped by the subsystem or pathway that their identifiers have in BiGG, VMH, KEGG or MetaCyc, so a group may be only a fragment of its pathway.

1. Adenylosuccinate synthase (ADSS), EC 6.3.4.4
   L-Aspartate + GTP + IMP -> N6-(1,2-Dicarboxyethyl)-AMP + GDP + 2 H+ + Phosphate  (cytosol)
   Genes: WP_091647901.1 or WP_091654011.1

2. Adenylsuccinate lyase (ADSL1r), EC 4.3.2.2
   N6-(1,2-Dicarboxyethyl)-AMP <-> AMP + Fumarate  (cytosol)
   Genes: WP_091647853.1

3. Adenylosuccinate lyase (ADSL2r), EC 4.3.2.2
   (S)-2-[5-Amino-1-(5-phospho-D-ribosyl)imidazole-4-carboxamido]succinate <-> 5-Amino-1-(5-Phospho-D-ribosyl)imidazole-4-carboxamide + Fumarate  (cytosol)
   Genes: WP_091647853.1

4. Phosphoribosylaminoimidazolecarboxamide formyltransferase (AICART), EC 2.1.2.3
   10-Formyltetrahydrofolate + 5-Amino-1-(5-Phospho-D-ribosyl)imidazole-4-carboxamide <-> 5-Formamido-1-(5-phospho-D-ribosyl)imidazole-4-carboxamide + 5,6,7,8-Tetrahydrofolate  (cytosol)
   Genes: WP_091650560.1

5. IMP cyclohydrolase (IMPC), EC 3.5.4.10
   H2O + IMP <-> 5-Formamido-1-(5-phospho-D-ribosyl)imidazole-4-carboxamide  (cytosol)
   Genes: WP_091650560.1

6. Phosphoribosylglycinamide formyltransferase (GARFT), EC 2.1.2.2
   10-Formyltetrahydrofolate + N1-(5-Phospho-D-ribosyl)glycinamide <-> N2-Formyl-N1-(5-phospho-D-ribosyl)glycinamide + H+ + 5,6,7,8-Tetrahydrofolate  (cytosol)
   Genes: WP_091650556.1

7. Phosphoribosylformylglycinamidine synthase (PRFGS), EC 6.3.5.3
   ATP + N2-Formyl-N1-(5-phospho-D-ribosyl)glycinamide + L-Glutamine + H2O -> ADP + 2-(Formamido)-N1-(5-phospho-D-ribosyl)acetamidine + L-Glutamate + H+ + Phosphate  (cytosol)
   Genes: WP_091647846.1 and WP_091647848.1

8. Aspartate carbamoyltransferase (ASPCT), EC 2.1.3.2
   L-Aspartate + Carbamoyl phosphate -> N-Carbamoyl-L-aspartate + H+ + Phosphate  (cytosol)
   Genes: WP_091644787.1

9. Dihydroorotase (DHORTS), EC 3.5.2.3
   (S)-Dihydroorotate + H2O <-> N-Carbamoyl-L-aspartate + H+  (cytosol)
   Genes: WP_091644785.1

10. CTP synthase (glutamine) (CTPS2), EC 6.3.4.2
   ATP + L-Glutamine + H2O + UTP -> ADP + CTP + L-Glutamate + 2 H+ + Phosphate  (cytosol)
   Genes: WP_091644661.1

11. Dihydoorotic acid dehydrogenase (quinone8) (DHORD2)
   (S)-Dihydroorotate + Ubiquinone-8 -> Orotate + Ubiquinol-8  (cytosol)
   Genes: WP_091653451.1

12. Orotate phosphoribosyltransferase (ORPT), EC 2.4.2.10
   Orotidine 5'-phosphate + Diphosphate <-> Orotate + 5-Phospho-alpha-D-ribose 1-diphosphate  (cytosol)
   Genes: WP_091654016.1

13. Glutamine phosphoribosyldiphosphate amidotransferase (GLUPRT), EC 2.4.2.14
   L-Glutamine + H2O + 5-Phospho-alpha-D-ribose 1-diphosphate -> L-Glutamate + Diphosphate + 5-Phospho-beta-D-ribosylamine  (cytosol)
   Genes: WP_091638799.1 or WP_091647837.1

14. Phosphoribosylglycinamide synthase (PRAGSr), EC 6.3.4.13
   ATP + Glycine + 5-Phospho-beta-D-ribosylamine <-> ADP + N1-(5-Phospho-D-ribosyl)glycinamide + H+ + Phosphate  (cytosol)
   Genes: WP_091647913.1

15. GAR transformylase-T (GART), EC 2.1.2.-
   ATP + Formate + N1-(5-Phospho-D-ribosyl)glycinamide -> ADP + N2-Formyl-N1-(5-phospho-D-ribosyl)glycinamide + H+ + Phosphate  (cytosol)
   Genes: WP_091642234.1

16. Dihydroorotic acid (menaquinone-8) (DHORD5)
   (S)-Dihydroorotate + Menaquinone 8 -> Menaquinol 8 + Orotate  (cytosol)
   Genes: WP_091653451.1

17. Dihydoorotic acid dehydrogenase  irreversible (DHORDi), EC 1.3.99.11
   (S)-Dihydroorotate + O2 -> Hydrogen peroxide + Orotate  (cytosol)
   Genes: WP_091653451.1

18. IMP dehydrogenase (IMPD), EC 1.1.1.205
   H2O + IMP + Nicotinamide adenine dinucleotide -> H+ + Nicotinamide adenine dinucleotide - reduced + Xanthosine 5'-phosphate  (cytosol)
   Genes: WP_091651482.1 or (WP_091646868.1 and WP_091650474.1 and WP_091650477.1)

19. GMP synthase (GMPS), EC 6.3.5.2
   ATP + Ammonium + Xanthosine 5'-phosphate -> AMP + GMP + 2 H+ + Diphosphate  (cytosol)
   Genes: WP_091638649.1

20. GMP synthase (GMPS2), EC 6.3.5.2
   ATP + L-Glutamine + H2O + Xanthosine 5'-phosphate -> AMP + L-Glutamate + GMP + 2 H+ + Diphosphate  (cytosol)
   Genes: WP_091638649.1 or WP_091650490.1

21. Orotidine-5'-phosphate decarboxylase (OMPDC), EC 4.1.1.23
   H+ + Orotidine 5'-phosphate -> CO2 + UMP  (cytosol)
   Genes: WP_091644777.1

22. Phosphoribosylaminoimidazolesuccinocarboxamide synthase (PRASCSi), EC 6.3.2.6
   5-amino-1-(5-phospho-D-ribosyl)imidazole-4-carboxylate + L-Aspartate + ATP -> (S)-2-[5-Amino-1-(5-phospho-D-ribosyl)imidazole-4-carboxamido]succinate + ADP + H+ + Phosphate  (cytosol)
   Genes: WP_091650862.1